Coenzyme metabolism > phylloquinone biosynthesis
Saccharum spontaneum, MapMan bin assignment (PLAZA 5.0)

Identifier: 7.14
Parent bin: Coenzyme metabolism
Child terms with annotated genes: Coenzyme metabolism > phylloquinone biosynthesis > salvage phytyl-diphosphate biosynthesis (3); Coenzyme metabolism > phylloquinone biosynthesis > isochorismate synthase (ICS) (3); Coenzyme metabolism > phylloquinone biosynthesis > multifunctional phylloquinone biosynthesis protein (PHYLLO) (1); Coenzyme metabolism > phylloquinone biosynthesis > 2-succinylbenzoate:CoA ligase (MenE) (4); Coenzyme metabolism > phylloquinone biosynthesis > 1,4-dihydroxy-2-naphthoyl-CoA synthase (MenB/DHNS) (4); Coenzyme metabolism > phylloquinone biosynthesis > 1,4-dihydroxy-2-naphthoyl-CoA thioesterase (MenH/DHNAT) (11); Coenzyme metabolism > phylloquinone biosynthesis > 1,4-dihydroxy-2-naphtoate-phytyltransferase (MenA/ABC4) (3); Coenzyme metabolism > phylloquinone biosynthesis > 2-phytyl-1,4-naphthoquinone methyltransferase (MenG) (2)

Coenzyme metabolism > phylloquinone biosynthesis > salvage phytyl-diphosphate biosynthesis (3):
Sspon.03G0007160-1A Sspon.03G0007160-3C Sspon.03G0007160-2B

Coenzyme metabolism > phylloquinone biosynthesis > isochorismate synthase (ICS) (3):
- Sspon.02G0016010-2D
- Sspon.02G0052050-1C
- Sspon.02G0016010-1A

Coenzyme metabolism > phylloquinone biosynthesis > multifunctional phylloquinone biosynthesis protein (PHYLLO) (1):
Sspon.04G0009590-2B

Coenzyme metabolism > phylloquinone biosynthesis > 2-succinylbenzoate:CoA ligase (MenE) (4):
- Sspon.06G0024240-1P
- Sspon.06G0024250-1P
- Sspon.06G0024250-2C
- Sspon.06G0024250-1B

Coenzyme metabolism > phylloquinone biosynthesis > 1,4-dihydroxy-2-naphthoyl-CoA synthase (MenB/DHNS) (4):
Sspon.04G0018200-2B, Sspon.03G0031980-3D, Sspon.03G0031980-2C, Sspon.03G0031980-1B

Coenzyme metabolism > phylloquinone biosynthesis > 1,4-dihydroxy-2-naphthoyl-CoA thioesterase (MenH/DHNAT) (11):
- Sspon.01G0025730-1A
- Sspon.01G0025730-2B
- Sspon.01G0025730-3C
- Sspon.01G0025730-4D
- Sspon.02G0032570-1A
- Sspon.02G0032570-2B
- Sspon.02G0032570-3C
- Sspon.02G0032570-4D
- Sspon.07G0013780-3D
- Sspon.07G0032840-1C
- Sspon.07G0032840-2D

Coenzyme metabolism > phylloquinone biosynthesis > 1,4-dihydroxy-2-naphtoate-phytyltransferase (MenA/ABC4) (3):
- Sspon.01G0004900-1A
- Sspon.01G0004900-3D
- Sspon.01G0004900-2B

Coenzyme metabolism > phylloquinone biosynthesis > 2-phytyl-1,4-naphthoquinone methyltransferase (MenG) (2):
Sspon.05G0007430-2B, Sspon.05G0007430-1A
